Enzyme classification > EC_5 isomerases > EC_5.3 intramolecular oxidoreductase
Eragrostis curvula, MapMan bin assignment (PLAZA 5.0)

Identifier: 50.5.3
Parent bin: Enzyme classification > EC_5 isomerases

Genes assigned to this bin (1):
- EJB05_10639
